Organism: Tractidigestivibacter scatoligenes. Proteins placed by automatic annotation (unreviewed entries).

Sub-pathway: FAD from FMN
Step 1 of 1: FAD synthase (EC 2.7.7.2); riboflavin kinase (EC 2.7.1.26). Genes: AUL39_08900 (A0A100YU92)
  FMN + ATP + H(+) = FAD + diphosphate [RHEA:17237]
  riboflavin + ATP = FMN + ADP + H(+) [RHEA:14357]

Pathway: FAD biosynthesis (cofactor biosynthesis) in Tractidigestivibacter scatoligenes.
